Siroheme biosynthesis in Ulvibacterium marinum

Class: Porphyrin-containing compound metabolism. Proteins placed by automatic annotation (unreviewed entries).

Sub-pathway: sirohydrochlorin from precorrin-2
Step 1 of 1: precorrin-2 dehydrogenase (EC 1.3.1.76). Genes: D7Z94_14735 (A0A3B0C4S4)
  precorrin-2 + NAD(+) = sirohydrochlorin + NADH + 2 H(+) [RHEA:15613]
